Organism: Trifolium pratense
Source: MapMan bin assignment (PLAZA 5.0)

Nicotianamine synthase (5):
TPR.G2589, TPR.G29758, TPR.G27254, TPR.G1661, TPR.G36073

MapMan bin: Nutrient uptake > metal homeostasis > iron > chelation-based strategy uptake > phytosiderophore biosynthesis
Identifier: 25.4.2.2.1
Parent bin: Nutrient uptake > metal homeostasis > iron > chelation-based strategy uptake
Child terms with annotated genes: Nutrient uptake > metal homeostasis > iron > chelation-based strategy uptake > phytosiderophore biosynthesis > nicotianamine synthase (5)
